Sulfur metabolism in Deinococcus proteolyticus MRP
Subsystem of EMBL GEMs Deinococcus proteolyticus MRP, a genome-scale metabolic model of Deinococcus proteolyticus MRP. It holds 3 reactions and 1 gene.
The model file names no subsystems; reactions are grouped by the subsystem or pathway that their identifiers have in BiGG, VMH, KEGG or MetaCyc, so a group may be only a fragment of its pathway.

- Reduced FMN + O2 + Taurine → Aminoacetaldehyde + FMN + H+ + H2O + Sulfite in the cytosol. FMNH2 dependent monooxygenase, encoded by WP_013623157.1.
- 2 Reduced glutathione + Thiosulfate ⇌ Oxidized glutathione + Hydrogen sulfide + Sulfite in the cytosol. Thiosulfate Reductase (EC 2.8.1.3), no gene assigned.
- 3 Menaquinol 8 [cytosol] + 2 H+ [periplasm] + Sulfite [periplasm] → 3 Menaquinone 8 [cytosol] + 3 H2O [periplasm] + Hydrogen sulfide [periplasm]. Sulfite reductase (menaquinol) periplasmic, no gene assigned.